Pathway: Mismatch repair - Thermotoga maritima MSB8
KEGG pathway tma03430
Organism: Thermotoga maritima MSB8 (Prokaryotes > Bacteria > Thermotogota > Thermotoga)
The steps and any description are KEGG's general ones. This genome's genes are matched to them by orthology.
Class: Genetic Information Processing > Replication and repair

DNA mismatch repair (MMR) is a highly conserved biological pathway that plays a key role in maintaining genomic stability. MMR corrects DNA mismatches generated during DNA replication, thereby preventing mutations from becoming permanent in dividing cells. MMR also suppresses homologous recombination and was recently shown to play a role in DNA damage signaling. Defects in MMR are associated with genome-wide instability, predisposition to certain types of cancer including HNPCC, resistance to certain chemotherapeutic agents, and abnormalities in meiosis and sterility in mammalian systems. The Escherichia coli MMR pathway has been extensively studied and is well characterized. In E. coli, the mismatch-activated MutS-MutL-ATP complex licenses MutH to incise the nearest unmethylated GATC sequence. UvrD and an exonuclease generate a gap. This gap is filled by pol III and DNA ligase. The GATC sites are then methylated by Dam. Several human MMR proteins have been identified based on their homology to E. coli MMR proteins. These include human homologs of MutS and MutL. Although E. coli MutS and MutL proteins are homodimers, human MutS and MutL homologs are heterodimers. The role of hemimethylated dGATC sites as a signal for strand discrimination is not conserved from E. coli to human. Human MMR is presumed to be nick-directed in vivo, and is thought to discriminate daughter and template strands using a strand-specific nick.

Genes:
* TM1719: DNA mismatch repair protein [K03555]
* TM1278: DNA mismatch repair protein, putative [K07456]
* TM0022: DNA mismatch repair protein [K03572]
* TM1238: ATP-dependent DNA helicase [K03657; EC 5.6.2.4]
* TM1768: exodeoxyribonuclease VII, large subunit [K03601; EC 3.1.11.6]
* TM1769: exodeoxyribonuclease, small subunit [K03602; EC 3.1.11.6]
* TM1546: single stranded DNA-specific exonuclease, putative [K07462; EC 3.1.-.-]
* single stranded DNA-binding protein (TM0604): single stranded DNA-binding protein, putative [K03111]
* DNA polymerase III (TM0461): DNA polymerase III, alpha subunit, putative [K02337; EC 2.7.7.7]
* polC (TM0576): DNA polymerase III, alpha subunit [K03763; EC 2.7.7.7]
* DNA polymerase III (TM0262): DNA polymerase III, beta subunit [K02338; EC 2.7.7.7]
* DNA polymerase III (TM0686): DNA polymerase III, gamma and tau subunit [K02343; EC 2.7.7.7]
* DNA polymerase III (TM0771): DNA polymerase III, gamma subunit-related protein [K02343; EC 2.7.7.7]
* hypothetical protein (TM0181): hypothetical protein [K02340; EC 2.7.7.7]
* DNA polymerase III (TM0496): DNA polymerase III, epsilon subunit, putative [K02342; EC 2.7.7.7]
* TM0100: DNA ligase [K01972; EC 6.5.1.2]
